CoA synthesis in Dorea longicatena ERR1204063
Subsystem of AGORA2 Dorea longicatena ERR1204063, a genome-scale metabolic model of Dorea longicatena ERR1204063, version 2.01. It holds 10 reactions and 8 genes.

- apoprotein + CoA => acyl carrier protein + H+ + adenosine 3,5-bismonophosphate(4-) in the cytosol. acyl-carrier protein synthase (EC 2.7.8.7), no gene assigned.
- 3-methyl-2-oxobutanoate + H2O + 5,10-Methylenetetrahydrofolate => 2-Dehydropantoate + 5,6,7,8-Tetrahydrofolate in the cytosol. 3-methyl-2-oxobutanoate hydroxymethyltransferase (EC 2.1.2.11), no gene assigned.
- 2-Dehydropantoate + H+ + NADPH <=> NADP+ + (R)-Pantoate in the cytosol. 2 dehydropantoate 2 reductase (EC 1.1.1.169), encoded by ERR1204063.contigs.RAST.CDS.2371 or (ERR1204063.contigs.RAST.CDS.775 or ERR1204063.contigs.RAST.CDS.749).
- beta-alanine + ATP + (R)-Pantoate => AMP + H+ + (R)-Pantothenate + Diphosphate in the cytosol. pantothenate synthase (EC 6.3.2.1), encoded by ERR1204063.contigs.RAST.CDS.57.
- ATP + (R)-Pantothenate => D-4-Phosphopantothenate + ADP + H+ in the cytosol. Pantothenate Kinase (EC 2.7.1.33), encoded by ERR1204063.contigs.RAST.CDS.399.
- D-4-Phosphopantothenate + ATP + L-cysteine => N-((R)-4-Phosphopantothenoyl)-L-cysteine + AMP + H+ + Diphosphate in the cytosol. Phosphopantothenate-Cysteine Ligase (EC 6.3.2.-, 6.3.2.5), encoded by ERR1204063.contigs.RAST.CDS.858.
- N-((R)-4-Phosphopantothenoyl)-L-cysteine + H+ => CO2 + Pantetheine 4-phosphate in the cytosol. Phosphopantothenoylcysteine Decarboxylase (EC 4.1.1.36), encoded by ERR1204063.contigs.RAST.CDS.858 and ERR1204063.contigs.RAST.CDS.858.
- ATP + H+ + Pantetheine 4-phosphate => Dephospho-CoA + Diphosphate in the cytosol. Phosphopantetheine Adenylyltransferase (Ec 2.7.7.3), encoded by ERR1204063.contigs.RAST.CDS.2317.
- ATP + Dephospho-CoA => ADP + CoA + H+ in the cytosol. Dephospho Coenzyme A Kinase (EC 2.7.1.24), encoded by ERR1204063.contigs.RAST.CDS.1344.
- D-4-Phosphopantothenate + CTP + L-cysteine => N-((R)-4-Phosphopantothenoyl)-L-cysteine + CMP + H+ + Diphosphate in the cytosol. (R)-4-Phosphopantothenate:L-Cysteine Ligase Ec:6.3.2.5, encoded by ERR1204063.contigs.RAST.CDS.858.